Organism: Oryza longistaminata
Source: PlantRegMap
Method: promoter scan with the factor's binding motif, no further support

Genes with the motif in their promoter (151):
KN539946.1_FG001, KN538982.1_FG007, KN540514.1_FG001, AMDW01034575.1_FG001, KN540492.1_FG001, KN540820.1_FG003, KN539377.1_FG005, KN541021.1_FG006, KN540541.1_FG002, KN539346.1_FG004, KN540761.1_FG002, KN539755.1_FG004, KN540009.1_FG004, KN538913.1_FG003, KN538809.1_FG002, KN539200.1_FG009, KN539431.1_FG007, KN539813.1_FG006, KN538687.1_FG138, KN540780.1_FG001, KN538864.1_FG044, KN539884.1_FG001, KN539139.1_FG005, AMDW01040368.1_FG001, KN538691.1_FG151,
KN541326.1_FG004, KN540599.1_FG003, KN539541.1_FG007, KN538715.1_FG059, KN538801.1_FG026, KN544500.1_FG001, KN539925.1_FG006, KN538873.1_FG008, KN539268.1_FG007, KN538884.1_FG017, KN538838.1_FG052, KN539325.1_FG008, KN540502.1_FG004, KN539829.1_FG006, KN539183.1_FG006, KN538690.1_FG117, KN541263.1_FG002, KN538692.1_FG076, KN539959.1_FG002, KN539248.1_FG011, KN540253.1_FG003, KN541644.1_FG003, KN538826.1_FG003, KN539828.1_FG012, KN539096.1_FG004,
KN540523.1_FG002, KN545661.1_FG001, KN538945.1_FG007, KN540649.1_FG005, KN539504.1_FG008, KN539296.1_FG006, KN538950.1_FG009, KN539891.1_FG009, KN538717.1_FG089, KN540465.1_FG003, AMDW01032896.1_FG001, KN538687.1_FG011, KN539067.1_FG009, KN538705.1_FG054, KN538760.1_FG041, KN545196.1_FG001, KN538884.1_FG019, KN538823.1_FG003, KN540376.1_FG002, KN539108.1_FG009, KN540204.1_FG005, KN541412.1_FG003, KN538751.1_FG063, KN539314.1_FG011, KN541032.1_FG001,
KN539628.1_FG005, AMDW01038900.1_FG001, KN538726.1_FG079, KN538886.1_FG020, KN539617.1_FG001, KN540536.1_FG005, KN539202.1_FG002, KN538921.1_FG004, KN541559.1_FG004, KN538774.1_FG004, KN539124.1_FG004, KN538830.1_FG013, KN540470.1_FG007, KN540395.1_FG005, KN539026.1_FG008, KN539611.1_FG001, KN541813.1_FG002, AMDW01040945.1_FG001, KN538693.1_FG055, KN541649.1_FG003, KN539222.1_FG008, KN544500.1_FG002, KN539725.1_FG002, KN539816.1_FG006, AMDW01037231.1_FG001,
KN538946.1_FG006, KN539174.1_FG009, KN541927.1_FG002, KN540051.1_FG004, KN542176.1_FG001, KN540117.1_FG002, KN539561.1_FG008, KN538789.1_FG026, KN543668.1_FG002, KN538771.1_FG045, KN539246.1_FG010, KN545101.1_FG001, KN539104.1_FG011, KN539164.1_FG001, KN541007.1_FG001, KN539564.1_FG007, AMDW01014292.1_FG001, KN538884.1_FG015, KN538715.1_FG009, KN539857.1_FG003, KN539727.1_FG008, KN539587.1_FG007, KN538864.1_FG012, KN538939.1_FG017, KN540290.1_FG001,
KN541295.1_FG001, KN538764.1_FG026, KN541665.1_FG001, KN539636.1_FG002, KN539310.1_FG004, KN539048.1_FG005, KN542286.1_FG001, KN539626.1_FG002, KN538684.1_FG146, KN538916.1_FG005, KN539208.1_FG004, KN540393.1_FG003, KN539450.1_FG006, KN539945.1_FG002, KN539523.1_FG002, KN540656.1_FG001, KN541619.1_FG002, KN541893.1_FG001, KN541829.1_FG001, KN539935.1_FG007, KN539454.1_FG005, KN539013.1_FG010, KN539311.1_FG007, KN541921.1_FG001, KN539677.1_FG010,
KN539085.1_FG008

Regulon: KN538783.1_FG042 targets
